# beta-Alanine metabolism - Thalassospira indica
KEGG pathway tii00410
Organism: Thalassospira indica (Prokaryotes > Bacteria > Alphaproteobacteria > Thalassospira)
Genes are placed on KEGG's reference pathway by orthology. The organism may not use every step.
Only part of this genome's gene assignments is listed here.
Class: Metabolism > Metabolism of other amino acids

[Pyrimidine degradation, uracil => beta-alanine, thymine => 3-aminoisobutanoate (module M00046, complete in this genome)]
1. Uracil <=> 5,6-Dihydrouracil. 5,6-Dihydrouracil + NAD+ <=> Uracil + NADH + H+ (R00977, EC 1.3.1.1). Catalysed by dihydropyrimidine dehydrogenase (NAD+) subunit PreT: DY252_16150; dihydropyrimidine dehydrogenase (NAD+) subunit PreA: preA (DY252_16145).
2. 5,6-Dihydrouracil <=> 3-Ureidopropionate. 5,6-Dihydrouracil + H2O <=> 3-Ureidopropionate (R02269, EC 3.5.2.2). Catalysed by dihydropyrimidinase: hydA (DY252_16095).
3. 3-Ureidopropionate <=> beta-Alanine. 3-Ureidopropionate + H2O <=> beta-Alanine + CO2 + Ammonia (R00905, EC 3.5.1.6). Catalysed by beta-ureidopropionase: DY252_16120; beta-ureidopropionase / N-carbamoyl-L-amino-acid hydrolase: DY252_16140.
4. New starting compound: Thymine => (R)-5,6-Dihydrothymine. (R)-5,6-Dihydrothymine + NAD+ <=> Thymine + NADH + H+ (R11026, EC 1.3.1.1). Catalysed by dihydropyrimidine dehydrogenase (NAD+) subunit PreT: DY252_16150; dihydropyrimidine dehydrogenase (NAD+) subunit PreA: preA.
5. (R)-5,6-Dihydrothymine => (R)-3-Ureidoisobutyrate. (R)-5,6-Dihydrothymine + H2O <=> (R)-3-Ureidoisobutyrate (R03055, EC 3.5.2.2). Catalysed by dihydropyrimidinase: hydA.
6. (R)-3-Ureidoisobutyrate => (R)-3-Amino-2-methylpropanoate. (R)-3-Ureidoisobutyrate + H2O <=> (R)-3-Amino-2-methylpropanoate + CO2 + Ammonia (R04666, EC 3.5.1.6). Catalysed by beta-ureidopropionase: DY252_16120; beta-ureidopropionase / N-carbamoyl-L-amino-acid hydrolase: DY252_16140.

[Further reactions]
Propanoyl-CoA <=> Propenoyl-CoA. Electron-transferring flavoprotein + Propanoyl-CoA <=> Reduced electron-transferring flavoprotein + Propenoyl-CoA (R04432, EC 1.3.8.1). Catalysed by butyryl-CoA dehydrogenase: DY252_03035.
Propenoyl-CoA <=> 3-Hydroxypropionyl-CoA. 3-Hydroxypropionyl-CoA <=> Propenoyl-CoA + H2O (R03045, EC 4.2.1.17). Catalysed by enoyl-CoA hydratase: DY252_00605.
3-Oxopropanoate => Acetyl-CoA. 3-Oxopropanoate + CoA + NAD+ <=> Acetyl-CoA + CO2 + NADH + H+ (R00705, EC 1.2.1.18, 1.2.1.27). Catalysed by malonate-semialdehyde dehydrogenase (acetylating) / methylmalonate-semialdehyde dehydrogenase: mmsA (DY252_19060).
3-Oxopropanoate => Acetyl-CoA. 3-Oxopropanoate + CoA + NADP+ <=> Acetyl-CoA + CO2 + NADPH + H+ (R00706, EC 1.2.1.18). Catalysed by malonate-semialdehyde dehydrogenase (acetylating) / methylmalonate-semialdehyde dehydrogenase: mmsA.
3-Oxopropanoate <=> beta-Alanine. L-Alanine + 3-Oxopropanoate <=> Pyruvate + beta-Alanine (R00907, EC 2.6.1.18). Catalysed by beta-alanine--pyruvate transaminase: DY252_07905, DY252_16125.
beta-Alanine => Pantothenate. ATP + (R)-Pantoate + beta-Alanine <=> AMP + Diphosphate + Pantothenate (R02473, EC 6.3.2.1). Catalysed by pantoate--beta-alanine ligase: DY252_19940.
Malonyl-CoA => Acetyl-CoA. Malonyl-CoA <=> Acetyl-CoA + CO2 (R00233, EC 4.1.1.9). Catalysed by malonyl-CoA decarboxylase: DY252_09590, DY252_13555.
3-Aminopropanal => beta-Alanine. 3-Aminopropanal + NAD+ + H2O <=> beta-Alanine + NADH + H+ (R00904, EC 1.2.1.3). Catalysed by aldehyde dehydrogenase (NAD+): DY252_04420, DY252_12995, DY252_17310.
4-Aminobutyraldehyde => 4-Aminobutanoate. 4-Aminobutyraldehyde + NAD+ + H2O <=> 4-Aminobutanoate + NADH + H+ (R02549, EC 1.2.1.3). Catalysed by aldehyde dehydrogenase (NAD+): DY252_04420, DY252_12995, DY252_17310.

[Modules complete in this genome]
Pyrimidine degradation, uracil => beta-alanine, thymine => 3-aminoisobutanoate (M00046)
